EMBL GEMs Sphingomonas taxi ATCC 55669: Fatty acid activation
Organism: Sphingomonas taxi ATCC 55669
4 reactions and 4 genes.
The model file names no subsystems; reactions are grouped by the subsystem or pathway that their identifiers have in BiGG, VMH, KEGG or MetaCyc, so a group may be only a fragment of its pathway.

- ATP + CoA + Hexadecanoate (n-C16:0) => AMP + Palmitoyl-CoA (n-C16:0CoA) + Diphosphate in the cytosol. Fatty acid  CoA ligase  hexadecanoate (EC 6.2.1.3), encoded by WP_038658350.1 or WP_038661493.1 or WP_038662227.1 or WP_052075515.1.
- ATP + CoA + Hexadecenoate (n-C16:1) => AMP + Hexadecenoyl-CoA (n-C16:1CoA) + Diphosphate in the cytosol. Fatty acid  CoA ligase  hexadecenoate, encoded by WP_038658350.1 or WP_052075515.1.
- ATP + CoA + Octadecenoate (n-C18:1) => AMP + Octadecenoyl-CoA (n-C18:1CoA) + Diphosphate in the cytosol. Fatty acid  CoA ligase  octadecenoate, encoded by WP_038658350.1 or WP_052075515.1.
- ATP + CoA + Octanoate (n-C8:0) => AMP + Octanoyl-CoA (n-C8:0CoA) + Diphosphate in the cytosol. Fatty-acid--CoA ligase (octanoate) (EC 6.2.1.3), encoded by WP_038662227.1.